Organism: Acinetobacter calcoaceticus. Proteins placed by automatic annotation (unreviewed entries).

Sub-pathway: D-glyceraldehyde 3-phosphate and glycerone phosphate from D-glucose
Step 2 of 4: glucose-6-phosphate isomerase (EC 5.3.1.9). Genes: pgi (EC844_11852, A0A4R1XLI5)
  alpha-D-glucose 6-phosphate = beta-D-fructose 6-phosphate [RHEA:11816]
Step 4 of 4: fructose-bisphosphate aldolase (EC 4.1.2.13). Genes: EC844_11026 (A0A4R1XXE6)
  beta-D-fructose 1,6-bisphosphate = D-glyceraldehyde 3-phosphate + dihydroxyacetone phosphate [RHEA:14729]

Sub-pathway: D-glyceraldehyde 3-phosphate from glycerone phosphate
Step 1 of 1: triose-phosphate isomerase (EC 5.3.1.1). Genes: tpiA (EC844_101301, A0A4R1Y6Z4)
  D-glyceraldehyde 3-phosphate = dihydroxyacetone phosphate [RHEA:18585]

Sub-pathway: pyruvate from D-glyceraldehyde 3-phosphate
Step 2 of 5: phosphoglycerate kinase (EC 2.7.2.3). Genes: pgk (EC844_11028, A0A4R1XRM8)
  (2R)-3-phosphoglycerate + ATP = (2R)-3-phospho-glyceroyl phosphate + ADP [RHEA:14801]
Step 3 of 5: phosphoglycerate mutase (2,3-diphosphoglycerate-dependent) (EC 5.4.2.11); phosphoglycerate mutase (2,3-diphosphoglycerate-independent) (EC 5.4.2.12). Genes: gpmI (EC844_101409, A0A4R1Y5Y0)
  (2R)-2-phosphoglycerate = (2R)-3-phosphoglycerate [RHEA:15901]
Step 4 of 5: phosphopyruvate hydratase (EC 4.2.1.11). Genes: eno (EC844_11775, A0A4R1XKJ4)
  (2R)-2-phosphoglycerate = phosphoenolpyruvate + H2O [RHEA:10164]

Pathway: glycolysis (carbohydrate degradation) in Acinetobacter calcoaceticus.
